Amino sugar and nucleotide sugar metabolism - Streptomyces phytohabitans
KEGG pathway spih00520
Organism: Streptomyces phytohabitans (Prokaryotes > Bacteria > Actinomycetota > Streptomyces)
Derived from the reference map by orthology, which does not show that the pathway is active here.
Only part of this genome's gene assignments is listed here.
Class: Metabolism > Glycan biosynthesis and metabolism

## UDP-MurNAc biosynthesis, Fru-6P => UDP-MurNAc (module M00995, complete in this genome)
(1) D-Fructose 6-phosphate => D-Glucosamine 6-phosphate. L-Glutamine + D-Fructose 6-phosphate <=> L-Glutamate + D-Glucosamine 6-phosphate (R00768, EC 2.6.1.16). Catalysed by glutamine---fructose-6-phosphate transaminase (isomerizing): ABXR15_07475, glmS (ABXR15_09690), glmS (ABXR15_18130).
(2) D-Glucosamine 6-phosphate <=> alpha-D-Glucosamine 1-phosphate. alpha-D-Glucosamine 1-phosphate <=> D-Glucosamine 6-phosphate (R02060, EC 5.4.2.10). Catalysed by phosphoglucosamine mutase: glmM (ABXR15_09710).
(3) alpha-D-Glucosamine 1-phosphate => N-Acetyl-alpha-D-glucosamine 1-phosphate. Acetyl-CoA + alpha-D-Glucosamine 1-phosphate <=> CoA + N-Acetyl-alpha-D-glucosamine 1-phosphate (R05332, EC 2.3.1.157). Catalysed by bifunctional UDP-N-acetylglucosamine pyrophosphorylase / glucosamine-1-phosphate N-acetyltransferase: glmU (ABXR15_16695).
(4) N-Acetyl-alpha-D-glucosamine 1-phosphate => UDP-N-acetyl-alpha-D-glucosamine. UTP + N-Acetyl-alpha-D-glucosamine 1-phosphate <=> Diphosphate + UDP-N-acetyl-alpha-D-glucosamine (R00416, EC 2.7.7.23). Catalysed by bifunctional UDP-N-acetylglucosamine pyrophosphorylase / glucosamine-1-phosphate N-acetyltransferase: glmU.
(5) UDP-N-acetyl-alpha-D-glucosamine => UDP-N-acetyl-3-(1-carboxyvinyl)-D-glucosamine. Reaction R00660.
(6) UDP-N-acetyl-3-(1-carboxyvinyl)-D-glucosamine => UDP-N-acetylmuramate. UDP-N-acetylmuramate + NAD+ <=> UDP-N-acetyl-3-(1-carboxyvinyl)-D-glucosamine + NADH + H+ (R03191, EC 1.3.1.98). Catalysed by UDP-N-acetylmuramate dehydrogenase: ABXR15_10035. Alternatively: UDP-N-acetylmuramate + NADP+ <=> UDP-N-acetyl-3-(1-carboxyvinyl)-D-glucosamine + NADPH + H+ (R03192, EC 1.3.1.98). Catalysed by UDP-N-acetylmuramate dehydrogenase: ABXR15_10035.

## UDP-Gal biosynthesis, Gal => UDP-Gal (module M00554, complete in this genome)
(1) alpha-D-Galactose => alpha-D-Galactose 1-phosphate. ATP + alpha-D-Galactose <=> ADP + alpha-D-Galactose 1-phosphate (R01092, EC 2.7.1.6). Catalysed by galactokinase: galK (ABXR15_16620).
(2) alpha-D-Galactose 1-phosphate <=> UDP-alpha-D-galactose. UDP-glucose + alpha-D-Galactose 1-phosphate <=> D-Glucose 1-phosphate + UDP-alpha-D-galactose (R00955, EC 2.7.7.12). Catalysed by UDPglucose--hexose-1-phosphate uridylyltransferase: galT (ABXR15_16610).

## UDP-Glc biosynthesis, Glc => UDP-Glc (module M00549, partly present)
(1) alpha-D-Glucose => alpha-D-Glucose 6-phosphate. ATP + alpha-D-Glucose <=> ADP + alpha-D-Glucose 6-phosphate (R01786, EC 2.7.1.2). Catalysed by glucokinase: ABXR15_00565.
(2) alpha-D-Glucose 6-phosphate <=> D-Glucose 1-phosphate. Reaction R00959.
(3) D-Glucose 1-phosphate <=> UDP-glucose. UTP + D-Glucose 1-phosphate <=> Diphosphate + UDP-glucose (R00289, EC 2.7.7.9). Catalysed by UTP--glucose-1-phosphate uridylyltransferase: galU (ABXR15_16400).

## Further reactions
- UDP-glucose => UDP-glucuronate. UDP-glucose + H2O + 2 NAD+ <=> UDP-glucuronate + 2 NADH + 2 H+ (R00286, EC 1.1.1.22). Catalysed by UDPglucose 6-dehydrogenase: ABXR15_17050.
- D-Fructose 6-phosphate <=> D-Mannose 6-phosphate. D-Mannose 6-phosphate <=> D-Fructose 6-phosphate (R00772, EC 5.3.1.8). Catalysed by mannose-6-phosphate isomerase: manA (ABXR15_17170).
- N-Acetyl-D-glucosamine 6-phosphate => D-Glucosamine 6-phosphate. N-Acetyl-D-glucosamine 6-phosphate + H2O <=> D-Glucosamine 6-phosphate + Acetate (R02059, EC 3.5.1.25). Catalysed by N-acetylglucosamine-6-phosphate deacetylase: nagA (ABXR15_15425).
- N-Acetylmuramic acid 6-phosphate <=> N-Acetyl-D-glucosamine 6-phosphate. (R)-Lactate + N-Acetyl-D-glucosamine 6-phosphate <=> N-Acetylmuramic acid 6-phosphate + H2O (R08555, EC 4.2.1.126). Catalysed by N-acetylmuramic acid 6-phosphate etherase: murQ (ABXR15_15485).
- alpha-D-Glucose 6-phosphate <=> beta-D-Fructose 6-phosphate (R02740, EC 5.3.1.9). Catalysed by glucose-6-phosphate isomerase: pgi (ABXR15_22540).
- alpha-D-Glucose 6-phosphate <=> D-Fructose 6-phosphate (R13199, EC 5.3.1.9). Catalysed by glucose-6-phosphate isomerase: pgi.

## Modules complete in this genome
- UDP-Gal biosynthesis, Gal => UDP-Gal (M00554)
- UDP-GlcNAc biosynthesis, prokaryotes, Fru-6P => UDP-GlcNAc (M00909)
- UDP-MurNAc biosynthesis, Fru-6P => UDP-MurNAc (M00995)
- GDP-Man biosynthesis, Fru-6P => GDP-Man (M01000)
